Pathway: Methane metabolism - Chenggangzhangella methanolivorans
KEGG pathway cmet00680
Organism: Chenggangzhangella methanolivorans (Prokaryotes > Bacteria > Alphaproteobacteria > Chenggangzhangella)
Derived from the reference map by orthology, which does not show that the pathway is active here.
Only part of this genome's gene assignments is listed here.
Class: Metabolism > Energy metabolism

Serine biosynthesis, glycerate-3P => serine (module M00020, complete in this genome):
Step 1: 3-Phospho-D-glycerate => 3-Phosphonooxypyruvate. 3-Phospho-D-glycerate + NAD+ <=> 3-Phosphonooxypyruvate + NADH + H+ (R01513, EC 1.1.1.95). Catalysed by D-3-phosphoglycerate dehydrogenase / 2-oxoglutarate reductase: serA (K6K41_02025).
Step 2: 3-Phosphonooxypyruvate => O-Phospho-L-serine. O-Phospho-L-serine + 2-Oxoglutarate <=> 3-Phosphonooxypyruvate + L-Glutamate (R04173, EC 2.6.1.52). Catalysed by phosphoserine aminotransferase: K6K41_20955.
Step 3: O-Phospho-L-serine => L-Serine. O-Phospho-L-serine + H2O <=> L-Serine + Orthophosphate (R00582, EC 3.1.3.3). Catalysed by phosphoserine phosphatase: serB (K6K41_04155).

Formaldehyde assimilation, xylulose monophosphate pathway (module M00344, partly present):
Step 1: Formaldehyde => Glycerone. Reaction R01440.
Step 2: Glycerone => Glycerone phosphate. ATP + Glycerone <=> ADP + Glycerone phosphate (R01011, EC 2.7.1.29). Catalysed by triose/dihydroxyacetone kinase / FAD-AMP lyase (cyclizing): K6K41_24145.
Step 3: Glycerone phosphate <=> D-Fructose 1,6-bisphosphate. Reaction R01068.
Step 4: D-Fructose 1,6-bisphosphate => D-Fructose 6-phosphate. D-Fructose 1,6-bisphosphate + H2O <=> D-Fructose 6-phosphate + Orthophosphate (R00762, EC 3.1.3.11). Catalysed by fructose-1,6-bisphosphatase I: K6K41_25425; fructose-1,6-bisphosphatase II / sedoheptulose-1,7-bisphosphatase: glpX (K6K41_25180).

Further reactions:
* Glycine => L-Serine. 5,10-Methylenetetrahydrofolate + Glycine + H2O <=> Tetrahydrofolate + L-Serine (R00945, EC 2.1.2.1). Catalysed by glycine hydroxymethyltransferase: K6K41_00990.
* Hydroxypyruvate => D-Glycerate. D-Glycerate + NAD+ <=> Hydroxypyruvate + NADH + H+ (R01388, EC 1.1.1.29). Catalysed by glycerate dehydrogenase: K6K41_15045.
* (S)-Malate => L-Malyl-CoA. ATP + (S)-Malate + CoA <=> ADP + Orthophosphate + L-Malyl-CoA (R01256, EC 6.2.1.9). Catalysed by malate-CoA ligase subunit alpha: sucD (K6K41_15070).
* L-Malyl-CoA => Glyoxylate. L-Malyl-CoA <=> Acetyl-CoA + Glyoxylate (R00473, EC 4.1.3.24). Catalysed by malyl-CoA/(S)-citramalyl-CoA lyase: K6K41_15080, K6K41_22170.
* CO2 => Formylmethanofuran. Formylmethanofuran + 2 Oxidized ferredoxin + H2O <=> Methanofuran + 2 Reduced ferredoxin + CO2 + 2 H+ (R03015, EC 1.2.7.12). Catalysed by formylmethanofuran dehydrogenase subunit A: K6K41_25505; formylmethanofuran dehydrogenase subunit B: K6K41_25500; formylmethanofuran dehydrogenase subunit C: K6K41_25515.
* Formylmethanofuran => 5-Formyl-5,6,7,8-tetrahydromethanopterin. Formylmethanofuran + 5,6,7,8-Tetrahydromethanopterin <=> Methanofuran + 5-Formyl-5,6,7,8-tetrahydromethanopterin (R03390, EC 2.3.1.101). Catalysed by formylmethanofuran--tetrahydromethanopterin N-formyltransferase: fhcD (K6K41_25510).
* 5-Formyl-5,6,7,8-tetrahydromethanopterin <=> 5,10-Methenyltetrahydromethanopterin. 5,10-Methenyltetrahydromethanopterin + H2O <=> 5-Formyl-5,6,7,8-tetrahydromethanopterin + H+ (R03464, EC 3.5.4.27). Catalysed by methenyltetrahydromethanopterin cyclohydrolase: mch (K6K41_25475).
* D-Glyceraldehyde 3-phosphate => (5-Formylfuran-3-yl)methyl phosphate. (5-Formylfuran-3-yl)methyl phosphate + Orthophosphate + 2 H2O <=> 2 D-Glyceraldehyde 3-phosphate (R10935, EC 4.2.3.153). Catalysed by (5-formylfuran-3-yl)methyl phosphate synthase: K6K41_27275.
* Tyramine => gamma-Glutamyltyramine. ATP + Tyramine + L-Glutamate <=> ADP + Orthophosphate + gamma-Glutamyltyramine (R10902, EC 6.3.4.24). Catalysed by tyramine---L-glutamate ligase: K6K41_25455.
* Methanol => Formaldehyde. Methanol + 2 Ferricytochrome cL <=> Formaldehyde + 2 Ferrocytochrome cL + 2 H+ (R01146, EC 1.1.2.7). Catalysed by methanol dehydrogenase (cytochrome c) subunit 1: K6K41_19550; methanol dehydrogenase (cytochrome c) subunit 2: K6K41_19565.
* L-Serine => 5,10-Methylenetetrahydromethanopterin. L-Serine + 5,6,7,8-Tetrahydromethanopterin <=> 5,10-Methylenetetrahydromethanopterin + Glycine + H2O (R09099, EC 2.1.2.1). Catalysed by glycine hydroxymethyltransferase: K6K41_00990.
* 5,10-Methylenetetrahydromethanopterin => 5,10-Methenyltetrahydromethanopterin. 5,10-Methylenetetrahydromethanopterin + NADP+ <=> 5,10-Methenyltetrahydromethanopterin + NADPH (R08059, EC 1.5.1.-). Catalysed by methylenetetrahydrofolate/methylenetetrahydromethanopterin dehydrogenase (NADP+): K6K41_15055.
* 2-Phospho-D-glycerate <=> 3-Phospho-D-glycerate (R01518, EC 5.4.2.11). Catalysed by 2,3-bisphosphoglycerate-dependent phosphoglycerate mutase: K6K41_11855, K6K41_21275.
* Formate => CO2. Formate + NAD+ <=> H+ + CO2 + NADH (R00519, EC 1.17.1.9). Catalysed by formate dehydrogenase iron-sulfur subunit: fdxH (K6K41_26035); formate dehydrogenase subunit delta: K6K41_27450; formate dehydrogenase subunit gamma: K6K41_26040, K6K41_27470.
* Formylmethanofuran => Formate. Formylmethanofuran + H2O <=> Formate + Methanofuran (R08060, EC 1.2.7.12). Catalysed by formylmethanofuran dehydrogenase subunit A: K6K41_25505; formylmethanofuran dehydrogenase subunit B: K6K41_25500; formylmethanofuran dehydrogenase subunit C: K6K41_25515.
* 5,6,7,8-Tetrahydromethanopterin + Formaldehyde => 5,10-Methylenetetrahydromethanopterin. 5,6,7,8-Tetrahydromethanopterin + Formaldehyde <=> 5,10-Methylenetetrahydromethanopterin + H2O (R08058, EC 4.2.1.147). Catalysed by 5,6,7,8-tetrahydromethanopterin hydro-lyase: K6K41_20695.
* Methylamine => N-Methyl-L-glutamate. Methylamine + L-Glutamate <=> Ammonia + N-Methyl-L-glutamate (R01586, EC 2.1.1.21). Catalysed by methylamine---glutamate N-methyltransferase subunit A: K6K41_10850; methylamine---glutamate N-methyltransferase subunit B: K6K41_10845; methylamine---glutamate N-methyltransferase subunit C: K6K41_10840.
* N-Methyl-L-glutamate => Formaldehyde. N-Methyl-L-glutamate + Acceptor + H2O <=> L-Glutamate + Formaldehyde + Reduced acceptor (R00609, EC 1.5.99.5). Catalysed by methylglutamate dehydrogenase subunit A: K6K41_13550; methylglutamate dehydrogenase subunit B: K6K41_13545; methylglutamate dehydrogenase subunit C: K6K41_13540; methylglutamate dehydrogenase subunit D: K6K41_13535.
* Trimethylamine => Trimethylamine N-oxide. Trimethylamine + NADPH + H+ + Oxygen <=> Trimethylamine N-oxide + NADP+ + H2O (R05623, EC 1.14.13.148). Catalysed by trimethylamine monooxygenase: K6K41_17915.

Other genes on the map:
* moxJ (K6K41_19555): mxaJ protein [K16254]
* moxG (K6K41_08330): cytochrome c-L [K16255]
* moxG (K6K41_19560): cytochrome c-L [K16255]
* K6K41_19595: VWA domain-containing protein [K16259]

Modules complete in this genome:
* Serine biosynthesis, glycerate-3P => serine (M00020)
